Protein homeostasis > ubiquitin-proteasome system > membrane-associated protein degradation > ER-associated protein degradation (ERAD) > HRD1 E3 ubiquitin ligase complex > adaptor protein component HRD3
Chenopodium quinoa, MapMan bin assignment (MapMan store resource 546)

Identifier: 19.2.4.2.1.3
Parent bin: Protein homeostasis > ubiquitin-proteasome system > membrane-associated protein degradation > ER-associated protein degradation (ERAD) > HRD1 E3 ubiquitin ligase complex

Genes assigned to this bin (2):
- aur62042013-ra
- aur62043006-ra
